Target: Itgb4
Organism: Mus musculus (translated from human by orthology)
Identifier: A2A863
Protein name: Integrin beta-4

Regulation collected from pathway and interaction resources:
1. Phosphorylation at Ser1362 by Prkca [SIGNOR; PMID 15121854]
2. Phosphorylation at Ser1366 by Prkca [KEA, PhosphoSite, phosphoELM; PMID 15121854]; Prkaca [PhosphoSite, SIGNOR, phosphoELM; PMID 17615294]; Rps6ka1 [PhosphoSite, phosphoELM]
3. Phosphorylation at Ser1490 by Prkca [SIGNOR; PMID 15121854]
4. Phosphorylation at Tyr1560 by Fgfr1 [PhosphoSite, Sparser; PMID 26918348]